Mevalonate pathway

Organism: Eragrostis curvula
Source: Plant Reactome R-ECU-1119615; GO: isoprenoid biosynthetic process (GO:0008299)

Inferred computationally, by protein orthology, from the curated rice pathway; names of forms and residue numbers follow that pathway's proteins.

Parent pathway: Secondary metabolism

Steps, following the curated links (steps without a link are placed after those that make their inputs):

Step 1: Acetyl-CoA C-acetyltransferase
Inputs: 2 Ac-CoA
Outputs: ACA-CoA + CoA-SH
Location: cytosol
Enzyme or catalyst: acetyl-CoA C-acetyltransferase, acetyl-CoA C-acetyltransferase activity (EC 2.3.1.9)
Where:
  Ac-CoA = acetyl-CoA(4-)
  ACA-CoA = acetoacetyl-CoA(4-)
  CoA-SH = coenzyme A(4-)
  acetyl-CoA C-acetyltransferase = any of Homologues of acetyl-CoA acetyltransferase (LOC_OS09G07830.1), EJB05_31935
  Homologues of acetyl-CoA acetyltransferase (LOC_OS09G07830.1) = any of EJB05_44538, EJB05_00061
Leads to: step 2

Step 2: Hydroxymethylglutaryl-CoA synthase
Inputs: ACA-CoA + Ac-CoA + H2O
Outputs: bHMG-CoA + CoA-SH
Location: cytosol
Enzyme or catalyst: hydroxymethylglutaryl-CoA synthase, hydroxymethylglutaryl-CoA synthase activity (EC 2.3.3.10)
Where:
  bHMG-CoA = (3S)-3-hydroxy-3-methylglutaryl-CoA(5-)
  hydroxymethylglutaryl-CoA synthase = any of EJB05_08244, EJB05_42297
Leads to: step 3

Step 3: Hydroxymethylglutaryl-CoA reductase (NADPH)
Inputs: bHMG-CoA + 2 NADPH
Outputs: CoA-SH + 2 NADP+ + (R)-mevalonate
Location: cytosol
Enzyme or catalyst: hydroxymethylglutaryl-CoA reductase, hydroxymethylglutaryl-CoA reductase (NADPH) activity (EC 1.1.1.34)
Where:
  (R)-mevalonate = mevalonic acid
  hydroxymethylglutaryl-CoA reductase = any of Homologues of 3-hydroxy-3-methylglutaryl-coenzyme A reductase (LOC_OS08G40180.1), EJB05_43559
  Homologues of 3-hydroxy-3-methylglutaryl-coenzyme A reductase (LOC_OS08G40180.1) = any of EJB05_55494, EJB05_48320
Leads to: step 4

Step 4: mevalonate kinase
Inputs: (R)-mevalonate + ATP
Outputs: MVA5P + ADP
Location: cytosol
Enzyme or catalyst: Homologues of phosphomevalonate kinase (LOC_OS10G18220.1), mevalonate kinase activity (EC 2.7.1.36)
Where:
  MVA5P = (R)-5-phosphonatomevalonate(3-)
  Homologues of phosphomevalonate kinase (LOC_OS10G18220.1) = any of EJB05_15614, EJB05_30359

Step 5: diphosphomevalonate decarboxylase
Inputs: MVA5PP + ATP
Outputs: Pi + CO2 + ADP + IPPP
Location: cytosol
Enzyme or catalyst: EJB05_18951, diphosphomevalonate decarboxylase activity (EC 4.1.1.33)
Where:
  MVA5PP = (R)-5-diphosphonatomevalonate(4-)
  IPPP = isopentenyl diphosphate(3-)
Leads on, in another pathway, to: Isopentenyl-diphosphate delta-isomerase (in Methylerythritol phosphate pathway)

Step 6: isopentenyl-diphosphate delta-isomerase
Inputs: IPPP
Outputs: DMAPP
Location: plastid stroma
Enzyme or catalyst: isopentenyl-diphosphate delta-isomerase, isopentenyl-diphosphate delta-isomerase activity (EC 5.3.3.2)
Where:
  DMAPP = prenyl diphosphate
  isopentenyl-diphosphate delta-isomerase = any of EJB05_12111, EJB05_35516
Follows, from another pathway: 1-hydroxy-2-methyl-2-(E)-butenyl 4-diphosphate+NAD(P)H+H+->delta3-isopentenyl-PP+NAD(P)++H2O (in Methylerythritol phosphate pathway)

Members (13): EJB05_00061, EJB05_08244, EJB05_12111, EJB05_15614, EJB05_18951, EJB05_30359, EJB05_31935, EJB05_35516, EJB05_42297, EJB05_43559, EJB05_44538, EJB05_48320, EJB05_55494